Organism: Clostridium tetani E88 Massachusetts, genome GCF_000007625.1 (Clostridia); 8 of 8 orthologous groups of one pathway present.

- NtpA, Archaeal/vacuolar-type H+-ATPase catalytic subunit A/Vma1 (COG1155; EC 7.1.2.2): CTC_RS05025 (WP_035125396.1, 590 aa), CTC_RS11945 (WP_011100465.1, 592 aa)
- NtpB, Archaeal/vacuolar-type H+-ATPase subunit B/Vma2 (COG1156; EC 7.1.2.2): CTC_RS05030 (WP_011099249.1, 461 aa), CTC_RS11940 (WP_011100464.1, 460 aa)
- NtpI, Archaeal/vacuolar-type H+-ATPase subunit I/STV1 (COG1269; EC 7.1.2.2): CTC_RS05000 (WP_011099243.1, 656 aa), CTC_RS11965 (WP_052040313.1, 655 aa)
- NtpE, Archaeal/vacuolar-type H+-ATPase subunit E/Vma4 (COG1390; EC 7.1.2.2): CTC_RS05010 (WP_035125342.1, 198 aa), CTC_RS11950 (WP_011100466.1, 197 aa)
- NtpD, Archaeal/vacuolar-type H+-ATPase subunit D/Vma8 (COG1394; EC 7.1.2.2): CTC_RS05035 (WP_011099250.1, 212 aa), CTC_RS11935 (WP_011100463.1, 203 aa)
- NtpF, Archaeal/vacuolar-type H+-ATPase subunit F/Vma7 (COG1436; EC 7.1.2.2): CTC_RS05020 (WP_171816092.1, 104 aa), CTC_RS11955 (WP_035108919.1, 102 aa)
- NtpC, Archaeal/vacuolar-type H+-ATPase subunit C/Vma6 (COG1527; EC 7.1.2.2): CTC_RS05015 (WP_011099246.1, 333 aa), CTC_RS11970 (WP_035108917.1, 349 aa)
- NtpH, Archaeal/vacuolar-type H+-ATPase subunit H (COG2811; EC 7.1.2.2): CTC_RS04995 (WP_011099242.1, 108 aa)

Pathway or system: A/V-type ATP synthase.
